A KEGG organism pathway
Organism: Delftia acidovorans (Prokaryotes > Bacteria > Betaproteobacteria > Delftia)
Derived from the reference map by orthology, which does not show that the pathway is active here.

Genes:
  Daci_2848: transcription-repair coupling factor [K03723; EC 5.6.2.4]
  Daci_0819: excinuclease ABC, A subunit [K03701]
  Daci_5952: excinuclease ABC, A subunit [K03701]
  Daci_4001: excinuclease ABC, B subunit [K03702]
  Daci_2877: excinuclease ABC, C subunit [K03703]
  Daci_3778: UvrD/REP helicase [K03657; EC 5.6.2.4]
  Daci_4163: UvrD/REP helicase [K03657; EC 5.6.2.4]
  Daci_5331: UvrD/REP helicase [K03657; EC 5.6.2.4]
  Daci_5325: DNA polymerase I [K02335; EC 2.7.7.7]
  Daci_3592: DNA ligase, NAD-dependent [K01972; EC 6.5.1.2]
  Daci_5813: helicase c2 [K10844; EC 5.6.2.3]

Name of this pathway: Nucleotide excision repair - Delftia acidovorans
KEGG pathway dac03420
Class: Genetic Information Processing > Replication and repair

Nucleotide excision repair (NER) is a mechanism to recognize and repair bulky DNA damage caused by compounds, environmental carcinogens, and exposure to UV-light. In humans hereditary defects in the NER pathway are linked to at least three diseases: xeroderma pigmentosum (XP), Cockayne syndrome (CS), and trichothiodystrophy (TTD). The repair of damaged DNA involves at least 30 polypeptides within two different sub-pathways of NER known as transcription-coupled repair (TCR-NER) and global genome repair (GGR-NER). TCR refers to the expedited repair of lesions located in the actively transcribed strand of genes by RNA polymerase II (RNAP II). In GGR-NER the first step of damage recognition involves XPC-hHR23B complex together with XPE complex (in prokaryotes, uvrAB complex). The following steps of GGR-NER and TCR-NER are similar.
